Chromatin organisation > post-translational histone modification > histone acetylation > NuA4 histone acetyltransferase complex > module shared with NuA4/SWR1 complexes > component YAF9
Zostera marina, MapMan bin assignment (PLAZA 5.0)

Identifier: 12.3.1.1.5.2
Parent bin: Chromatin organisation > post-translational histone modification > histone acetylation > NuA4 histone acetyltransferase complex > module shared with NuA4/SWR1 complexes

Genes assigned to this bin (1):
- Zosma05g31660
